EMBL GEMs Myroides phaeus DSM 23313: Lipopolysaccharide Biosynthesis / Recycling
Organism: Myroides phaeus DSM 23313
11 reactions and 12 genes.
The model file names no subsystems; reactions are grouped by the subsystem or pathway that their identifiers have in BiGG, VMH, KEGG or MetaCyc, so a group may be only a fragment of its pathway.

reaction | equation | compartment | EC | gene rule | PMID
3-deoxy -D-manno-octulosonic -acid 8-phosphate synthase | D-Arabinose 5-phosphate + H2O + Phosphoenolpyruvate -> 3-Deoxy-D-manno-octulosonate 8-phosphate + Phosphate | cytosol | 2.5.1.55 | WP_090410378.1 | -
3-deoxy-manno-octulosonate-8-phosphatase | H2O + 3-Deoxy-D-manno-octulosonate 8-phosphate -> 3-Deoxy-D-manno-2-octulosonate + Phosphate | cytosol | 3.1.3.45 | WP_090410052.1 | -
3-deoxy-manno-octulosonate cytidylyltransferase | CTP + 3-Deoxy-D-manno-2-octulosonate -> CMP-3-deoxy-D-manno-octulosonate + Diphosphate | cytosol | 2.7.7.38 | WP_090406885.1 | -
3-deoxy-D-manno-octulosonic acid transferase | CMP-3-deoxy-D-manno-octulosonate + 2,3,2'3'-Tetrakis(beta-hydroxymyristoyl)-D-glucosaminyl-1,6-beta-D-glucosamine 1,4'-bisphosphate -> CMP + H+ + KDO-lipid IV(A) | cytosol | 2.4.99.12 | WP_090410414.1 | -
3-deoxy-D-manno-octulosonic acid transferase | CMP-3-deoxy-D-manno-octulosonate + KDO-lipid IV(A) -> CMP + H+ + KDO(2)-lipid IV(A) | cytosol | 2.4.99.13 | WP_090410414.1 | -
UDP-N-acetylglucosamine acyltransferase | (R)-3-Hydroxytetradecanoyl-[acyl-carrier protein] + UDP-N-acetyl-D-glucosamine <-> Acyl carrier protein + UDP-3-O-(3-hydroxytetradecanoyl)-N-acetylglucosamine | cytosol | 2.3.1.129 | WP_090408296.1 or (WP_002988156.1 and WP_090408296.1) | -
UDP-3-O-acetylglucosamine deacetylase | H2O + UDP-3-O-(3-hydroxytetradecanoyl)-N-acetylglucosamine -> Acetate + UDP-3-O-(3-hydroxytetradecanoyl)-D-glucosamine | cytosol | 3.5.1.108 | WP_090408292.1 | -
UDP-3-O-(3-hydroxymyristoyl)glucosamine acyltransferase | (R)-3-Hydroxytetradecanoyl-[acyl-carrier protein] + UDP-3-O-(3-hydroxytetradecanoyl)-D-glucosamine -> Acyl carrier protein + H+ + UDP-2,3-bis(3-hydroxytetradecanoyl)glucosamine | cytosol | 2.3.1.191 | WP_090408289.1 or WP_090408302.1 | -
Lipid A disaccaride synthase | 2,3-Bis(3-hydroxytetradecanoyl)-beta-D-glucosaminyl 1-phosphate + UDP-2,3-bis(3-hydroxytetradecanoyl)glucosamine -> H+ + Lipid A Disaccharide + UDP | cytosol | 2.4.1.182 | WP_090404877.1 | -
Tetraacyldisaccharide 4'kinase | ATP + Lipid A Disaccharide -> ADP + H+ + 2,3,2'3'-Tetrakis(beta-hydroxymyristoyl)-D-glucosaminyl-1,6-beta-D-glucosamine 1,4'-bisphosphate | cytosol | 2.7.1.130 | WP_090407111.1 | -
UDP-sugar hydrolase | H2O + UDP-2,3-bis(3-hydroxytetradecanoyl)glucosamine -> 2 H+ + 2,3-Bis(3-hydroxytetradecanoyl)-beta-D-glucosaminyl 1-phosphate + UMP | cytosol | 3.6.1.54 | WP_090407849.1 | -